Organism: Drosophila melanogaster
Source: FlyCyc (gene list; steps from MetaCyc) (computationally predicted pathway/genome database)

Genes (2): Pu, pr

Pathway name: tetrahydrobioprein biosynthesis II

Identifier: PWY-5664
